EMBL GEMs Loktanella salsilacus DSM 16199: Aromatic Compounds Degradation, B Ketoadipate pathway
Organism: Loktanella salsilacus DSM 16199
6 reactions and 7 genes.
The model file names no subsystems; reactions are grouped by the subsystem or pathway that their identifiers have in BiGG, VMH, KEGG or MetaCyc, so a group may be only a fragment of its pathway.

1. 4 hydroxybenzoate NADPHoxygen oxidoreductase  3 hydroxylating (4HBHYOX), EC 1.14.13.33
   4-Hydroxybenzoate + H+ + Nicotinamide adenine dinucleotide phosphate - reduced + O2 => H2O + Nicotinamide adenine dinucleotide phosphate + 3,4-Dihydroxybenzoate  (cytosol)
   Genes: WP_090189013.1

2. Protocatechuate 3 4 dioxygenase (PCADYOX), EC 1.13.11.3
   O2 + 3,4-Dihydroxybenzoate => 2 H+ + Cis,cis-Butadiene-1,2,4-tricarboxylate  (cytosol)
   Genes: WP_090189015.1 and WP_090189017.1

3. MUCCY kt (MUCCY_kt), EC 5.5.1.2
   H+ + Cis,cis-Butadiene-1,2,4-tricarboxylate => 4-Carboxymuconolactone  (cytosol)
   Genes: WP_090189020.1

4. 4CMLCL kt (4CMLCL_kt), EC 4.1.1.44
   H+ + 4-Carboxymuconolactone => CO2 + 5-Oxo-4,5-dihydrofuran-2-acetate  (cytosol)
   Genes: WP_090189115.1

5. 3-oxoadipate enol-lactone hydrolase (OXOAEL), EC 3.1.1.24
   H2O + 5-Oxo-4,5-dihydrofuran-2-acetate => H+ + 3-Oxoadipate  (cytosol)
   Genes: WP_090187813.1 or WP_090187817.1

6. 3-oxoadipate CoA-transferase (3OADPCOAT), EC 2.8.3.6
   Succinyl-CoA + 3-Oxoadipate => 3-Oxoadipyl-CoA + Succinate  (cytosol)

Genes: WP_090189115.1, WP_090189013.1, WP_090189020.1, WP_090187813.1, WP_090187817.1, WP_090189015.1, WP_090189017.1